MapMan bin: Protein biosynthesis > ribosome biogenesis > large ribosomal subunit (LSU) > LSU processome > pre-60S ribosomal subunit nuclear export > export factor (ARX1)
Species: Spirodela polyrhiza
Database: MapMan bin assignment (PLAZA 5.0)
Identifier: 17.1.2.2.2.2
Parent bin: Protein biosynthesis > ribosome biogenesis > large ribosomal subunit (LSU) > LSU processome > pre-60S ribosomal subunit nuclear export

Genes assigned to this bin (1):
- Spipo29G0017300
